AGORA2 Shigella dysenteriae Sd197: Unassigned
Organism: Shigella dysenteriae Sd197
3 reactions and 3 genes.

1. ATP:(R)-Glycerate 3-Phosphotransferase Ec:2.7.1.31
   ATP + D-glycerate → 3-Phospho-D-glycerate + ADP + H+  (cytosol)
   Genes: g.231.peg.2955 or g.231.peg.1385

2. Isocitrate:NADP+ Oxidoreductase (Decarboxylating) Ec:1.1.1.42
   Isocitrate + NADP+ ⇌ oxalatosuccinate(3-) + H+ + NADPH  (cytosol)
   Genes: g.231.peg.1438

3. Oxalosuccinate:NADP+ Oxidoreductase (Decarboxylating) Ec:1.1.1.42
   oxalatosuccinate(3-) + H+ → 2-Oxoglutarate + CO2  (cytosol)
   Genes: g.231.peg.1438

Genes: g.231.peg.1438, g.231.peg.2955, g.231.peg.1385